Organism: Salvia bowleyana
Source: MapMan bin assignment (PLAZA 5.0)

Component TRAPPC11 (1):
SalBow2G0432

Component TRAPPC12 (1):
SalBow3G0008

MapMan bin: Vesicle trafficking > post-Golgi trafficking > vesicle tethering > TRAPP-III-complex-specific components
Identifier: 22.3.4.7
Parent bin: Vesicle trafficking > post-Golgi trafficking > vesicle tethering
Child terms with annotated genes: Vesicle trafficking > post-Golgi trafficking > vesicle tethering > TRAPP-III-complex-specific components > component TRAPPC11 (1); Vesicle trafficking > post-Golgi trafficking > vesicle tethering > TRAPP-III-complex-specific components > component TRAPPC12 (1)
